Glycine and Serine Metabolism in Lactobacillus rennini DSM 20253
Subsystem of EMBL GEMs Lactobacillus rennini DSM 20253, a genome-scale metabolic model of Lactobacillus rennini DSM 20253. It holds 7 reactions and 7 genes.
The model file names no subsystems; reactions are grouped by the subsystem or pathway that their identifiers have in BiGG, VMH, KEGG or MetaCyc, so a group may be only a fragment of its pathway.

- NADP+ + D-Serine <-> 2-Aminomalonate semialdehyde + H+ + NADPH in the cytosol. D-serine dehydrogenase, encoded by WP_057874425.1.
- NADP+ + L-Serine <-> 2-Aminomalonate semialdehyde + H+ + NADPH in the cytosol. L-serine dehydrogenase (EC 1.1.1.276), encoded by WP_057872948.1 or WP_057874425.1.
- L-Serine + 5,6,7,8-Tetrahydrofolate <-> Glycine + H2O + 5,10-Methylenetetrahydrofolate in the cytosol. Glycine hydroxymethyltransferase, reversible (EC 2.1.2.1), encoded by WP_057873762.1.
- Acetyl-CoA + Glycine <-> L-2-Amino-3-oxobutanoate + CoA in the cytosol. Glycine C-acetyltransferase (EC 2.3.1.37), no gene assigned.
- ATP + (R)-Glycerate -> D-Glycerate 2-phosphate + ADP + H+ in the cytosol. Glycerate kinase (EC 2.7.1.31), encoded by WP_057873457.1.
- D-Serine -> Ammonium + Pyruvate in the cytosol. D-serine deaminase (EC 4.3.1.18), encoded by WP_083485576.1.
- L-Serine -> Ammonium + Pyruvate in the cytosol. L-serine deaminase (EC 4.3.1.19), encoded by WP_057873312.1 and WP_057873313.1.

Genes: WP_057874425.1, WP_057873762.1, WP_057873457.1, WP_057872948.1, WP_083485576.1, WP_057873312.1, WP_057873313.1